Protein modification > phosphorylation > CMGC protein kinase superfamily > CDK protein kinase families > protein kinase (CDKF/CDK20)
Spirodela polyrhiza, MapMan bin assignment (MapMan store resource 545)

Identifier: 18.4.3.1.6
Parent bin: Protein modification > phosphorylation > CMGC protein kinase superfamily > CDK protein kinase families

Genes assigned to this bin (1):
- spipo26g0003400
